# Acylcarnitine (4Z,7Z,10Z)-12-[(1S,2R,3R)-3-hydroxy-2-[(1E,3S)-3-hydroxypent-1-en-1-yl]-5-oxocyclopentyl]dodeca-4,7,10-trienoylcarnitine (SMP0123557, PW125013)

Organism: Homo sapiens
Category: Metabolic

## Summary
(4Z,7Z,10Z)-12-[(1S,2R,3R)-3-hydroxy-2-[(1E,3S)-3-hydroxypent-1-en-1-yl]-5-oxocyclopentyl]dodeca-4,7,10-trienoylcarnitine is an acylcarnitine. The general role of acylcarnitines is to transport acyl-groups, organic acids and fatty acids, from the cytoplasm into the mitochondria so that they can be broken down to produce energy. As part of this process, (4Z,7Z,10Z)-12-[(1S,2R,3R)-3-hydroxy-2-[(1E,3S)-3-hydroxypent-1-en-1-yl]-5-oxocyclopentyl]dodeca-4,7,10-trienoic acid is first transported into the cell via the long-chain fatty acid transport protein 1 (FATP1). Once inside the cell it undergoes a reaction to form an acyl-CoA derivative called (4Z,7Z,10Z)-12-[(1S,2R,3R)-3-hydroxy-2-[(1E,3S)-3-hydroxypent-1-en-1-yl]-5-oxocyclopentyl]dodeca-4,7,10-trienoyl-CoA. This reaction is facilitated by the long-chain fatty-acid CoA ligase 1 protein, which adds a CoA moiety to appropriate acyl groups. Many acyl-CoA groups will then further react with other zwitterionic compounds such as carnitine (to form acylcarnitines) and amino acids (to form acyl amides). The carnitine needed to form acylcarnitines inside the cell is transported into the cell by the organic cation/carnitine transporter 2. In forming an acylcarnitine derivative, (4Z,7Z,10Z)-12-[(1S,2R,3R)-3-hydroxy-2-[(1E,3S)-3-hydroxypent-1-en-1-yl]-5-oxocyclopentyl]dodeca-4,7,10-trienoyl-CoA reacts with L-carnitine to form (4Z,7Z,10Z)-12-[(1S,2R,3R)-3-hydroxy-2-[(1E,3S)-3-hydroxypent-1-en-1-yl]-5-oxocyclopentyl]dodeca-4,7,10-trienoylcarnitine. This reaction is catalyzed by carnitine O-palmitoyltransferase. This enzyme resides in the mitochondrial outer membrane. While this reaction takes place, the (4Z,7Z,10Z)-12-[(1S,2R,3R)-3-hydroxy-2-[(1E,3S)-3-hydroxypent-1-en-1-yl]-5-oxocyclopentyl]dodeca-4,7,10-trienoylcarnitine is moved into the mitochondrial intermembrane space. Following the reaction, the newly synthesized acylcarnitine is transported into the mitochondrial matrix by a mitochondrial carnitine/acylcarnitine carrier protein found in the mitochondrial inner membrane. Once in the matrix, (4Z,7Z,10Z)-12-[(1S,2R,3R)-3-hydroxy-2-[(1E,3S)-3-hydroxypent-1-en-1-yl]-5-oxocyclopentyl]dodeca-4,7,10-trienoylcarnitine can react with the carnitine O-palmitoyltransferase 2 enzyme found in the mitochondrial inner membrane to once again form (4Z,7Z,10Z)-12-[(1S,2R,3R)-3-hydroxy-2-[(1E,3S)-3-hydroxypent-1-en-1-yl]-5-oxocyclopentyl]dodeca-4,7,10-trienoyl-CoA and L-carnitine. (4Z,7Z,10Z)-12-[(1S,2R,3R)-3-hydroxy-2-[(1E,3S)-3-hydroxypent-1-en-1-yl]-5-oxocyclopentyl]dodeca-4,7,10-trienoyl-CoA then enters into the mitochondrial beta-oxidation pathway to form aceytl-CoA. Acetyl-CoA can go on to enter the TCA cycle, or it can react with L-carnitine to form L-acetylcarnitine in a reaction catalyzed by Carnitine O-acetyltransferase. This reaction can occur in both directions, and L-acetylcarnitine and CoA can react to form acetyl-CoA and L-carnitine in certain circumstances. Finally, acetyl-CoA in the cytosol can be catalyzed by acetyl-CoA carboxylase 1 to form malonyl-CoA, which inhibits the action of carnitine O-palmitoyltransferase 1, thereby preventing (4Z,7Z,10Z)-12-[(1S,2R,3R)-3-hydroxy-2-[(1E,3S)-3-hydroxypent-1-en-1-yl]-5-oxocyclopentyl]dodeca-4,7,10-trienoylcarnitine from forming and thereby preventing it from being transported into the mitochondria.

## Proteins
Carnitine O-palmitoyltransferase 1, liver isoform (CPT1A, P50416); Long-chain fatty acid transport protein 1 (SLC27A1, Q6PCB7); Mitochondrial carnitine/acylcarnitine carrier protein (SLC25A20, O43772); Long-chain-fatty-acid--CoA ligase 1 (ACSL1, P33121); Acetyl-CoA carboxylase 1 (ACACA, Q13085); Malonyl-CoA decarboxylase, mitochondrial (MLYCD, O95822); Carnitine O-palmitoyltransferase 2, mitochondrial (CPT2, P23786); Carnitine O-acetyltransferase (CRAT, P43155); Transporter

## Genes in the diagram
SLC22A5

## Compounds and other labels in the diagram
Acetyl-CoA; Adenosine monophosphate; Adenosine triphosphate; Biotin; Carbon dioxide; Coenzyme A; Fatty Acids; L-Acetylcarnitine; L-Carnitine; Magnesium; Malonyl-CoA; Manganese; Pyrophosphate

## Reactions among these elements
1. Malonyl-CoA => Acetyl-CoA + Carbon dioxide; catalyst: Malonyl-CoA decarboxylase, mitochondrial (MLYCD)
2. Acetyl-CoA + L-Carnitine <=> L-Acetylcarnitine + Coenzyme A; catalyst: Carnitine O-acetyltransferase (CRAT)
3. L-Acetylcarnitine + L-Carnitine => Acetyl-CoA + Coenzyme A; catalyst: Carnitine O-acetyltransferase (CRAT)
4. Acetyl-CoA => Malonyl-CoA; catalyst: Acetyl-CoA carboxylase 1 (ACACA)

## References
PMID 1607358, PMID 8584017, PMID 14702039, PMID 12189492, PMID 7892212